Organism: Physcomitrium patens
Source: MapMan bin assignment (PLAZA 5.0)

Genes assigned to this bin (2):
- LOC112294489 (uncharacterized LOC112294489)
- LOC112291113 (uncharacterized LOC112291113)

MapMan bin: Cell cycle organisation > cytokinesis > phragmoplast microtubule organization > microtubule-based motor protein (Kinesin-10)
Identifier: 13.4.3.4
Parent bin: Cell cycle organisation > cytokinesis > phragmoplast microtubule organization
